L-tryptophan biosynthesis in Micromonospora cremea

Class: Amino-acid biosynthesis. Proteins placed by automatic annotation (unreviewed entries).

Sub-pathway: L-tryptophan from chorismate
Step 1 of 5: anthranilate synthase (EC 4.1.3.27). Genes: trpE (SAMN04489832_2946, A0A1N5YHK5)
  chorismate + L-glutamine = anthranilate + pyruvate + L-glutamate + H(+) [RHEA:21732]
Step 2 of 5: anthranilate phosphoribosyltransferase (EC 2.4.2.18). Genes: trpD (SAMN04489832_3085, A0A1N5YN52)
  N-(5-phospho-beta-D-ribosyl)anthranilate + diphosphate = 5-phospho-alpha-D-ribose 1-diphosphate + anthranilate [RHEA:11768]
Step 4 of 5: indole-3-glycerol-phosphate synthase (EC 4.1.1.48). Genes: trpC (SAMN04489832_2943, A0A1N5YHS7)
  1-(2-carboxyphenylamino)-1-deoxy-D-ribulose 5-phosphate + H(+) = (1S,2R)-1-C-(indol-3-yl)glycerol 3-phosphate + CO2 + H2O [RHEA:23476]
Step 5 of 5: tryptophan synthase (EC 4.2.1.20). Genes: trpA (SAMN04489832_2941, A0A1N5YHM3), trpB (SAMN04489832_2942, A0A1N5YIF8)
  (1S,2R)-1-C-(indol-3-yl)glycerol 3-phosphate + L-serine = D-glyceraldehyde 3-phosphate + L-tryptophan + H2O [RHEA:10532]
